Organism: Homo sapiens

Components:
- TSPAN7 (Tetraspanin-7, UniProt P41732)
- PLD5 (Inactive phospholipase D5, UniProt Q8N7P1)
- ENGASE (Cytosolic endo-beta-N-acetylglucosaminidase, UniProt Q8NFI3)

hu.MAP: huMAP3_06497.1
Evidence: machine learning method evidence used in automatic assertion (ECO:0008004)

Complex: Predicted complex ENGASE-PLD5-TSPAN7
Complex Portal accession: CPX-20120